MapMan bin: Multi-process regulation > circadian clock system > morning element regulation > repression factor (TZP)
Species: Brachypodium distachyon
Database: MapMan bin assignment (PLAZA 5.0)
Identifier: 27.1.5.4
Parent bin: Multi-process regulation > circadian clock system > morning element regulation

Genes assigned to this bin (1):
- LOC100821007 (uncharacterized LOC100821007)
